One subsystem of AGORA2 Ruminococcus lactaris ATCC 29176, a genome-scale metabolic model of Ruminococcus lactaris ATCC 29176, version 2.01: 12 reactions and 16 genes.

1. 4-amino-5-hydroxymethyl-2-methylpyrimidine synthetase
   5-amino-1-(5-phospho-D-ribosyl)imidazole + H2O => 4-Amino-5-hydroxymethyl-2-methylpyrimidine + glycolaldehyde + 0.5 O2 + phosphate  (cytosol)
   Genes: 471875.6.peg.816

2. hydroxymethylpyrimidine kinase (ATP), EC 2.7.1.49
   4-Amino-5-hydroxymethyl-2-methylpyrimidine + ATP => 4-Amino-2-methyl-5-phosphomethylpyrimidine + ADP + H+  (cytosol)
   Genes: 471875.6.peg.815

3. phosphomethylpyrimidine kinase, EC 2.7.4.7
   4-Amino-2-methyl-5-phosphomethylpyrimidine + ATP => 2-Methyl-4-amino-5-hydroxymethylpyrimidine diphosphate + ADP  (cytosol)
   Genes: 471875.6.815_5_18.peg

4. thiamine-phosphate diphosphorylase, EC 2.5.1.3
   2-Methyl-4-amino-5-hydroxymethylpyrimidine diphosphate + 4-Methyl-5-(2-phosphoethyl)-thiazole + H+ => Diphosphate + Thiamin monophosphate  (cytosol)
   Genes: 471875.6.peg.415

5. thiamine-phosphate kinase, EC 2.7.4.16
   ATP + Thiamin monophosphate => ADP + Thiamine diphosphate  (cytosol)
   Genes: 471875.6.peg.739

6. Thiamine-phosphate diphosphorylase
   2-Methyl-4-amino-5-hydroxymethylpyrimidine diphosphate + 4-Methyl-5-[2-(phosphonooxy)ethyl]-1,3-thiazole-2-carboxylate + 2 H+ <=> CO2 + Diphosphate + Thiamin monophosphate  (cytosol)
   Genes: 471875.6.815_5_18.peg

7. 4-amino-2-methyl-5-phosphomethylpyrimidine synthetase
   5-amino-1-(5-phospho-D-ribosyl)imidazole + H2O + NAD+ => 4-Amino-2-methyl-5-phosphomethylpyrimidine + 2 Formate + 3 H+ + NADH  (cytosol)
   Genes: 471875.6.peg.816

8. 4-amino-2-methyl-5-phosphomethylpyrimidine synthetase
   5-amino-1-(5-phospho-D-ribosyl)imidazole + S-Adenosyl-L-methionine => 4-Amino-2-methyl-5-phosphomethylpyrimidine + carbon monoxide + 5-Deoxyadenosine + Formate + 2 H+ + L-methionine  (cytosol)
   Genes: 471875.6.816_16.peg

9. tRNA uracil 4-sulfurtransferase
   Adenylyl-[ThiS protein] + S-sulfanylcysteine-[IscS protein] + NADPH <=> AMP + HS-[IscS protein] + NADP+ + Thiocarboxy-[ThiS protein]  (cytosol)
   Genes: 471875.6.2359_21.peg

10. Thiazole synthase
   1-deoxy-D-xylulose 5-phosphate + Iminoglycine + Thiocarboxy-[ThiS protein] <=> 2-[(2R,5Z)-2-Carboxy-4-methylthiazol-5(2H)-ylidene]ethyl phosphate + 2 H2O + H+ + [ThiS protein]  (cytosol)
   Genes: 471875.6.417.peg

11. thiazole phosphate synthesis
   ATP + L-cysteine + 1-deoxy-D-xylulose 5-phosphate + L-tyrosine => 4-Hydroxy-benzyl alcohol + 4-Methyl-5-(2-phosphoethyl)-thiazole + L-alanine + AMP + CO2 + H2O + H+ + Diphosphate  (cytosol)
   Genes: (471875.6.peg.1551 and 471875.6.peg.416 and 471875.6.peg.417 and 471875.6.peg.418 and 471875.6.peg.419) or (471875.6.peg.2358 and 471875.6.peg.416 and 471875.6.peg.417 and 471875.6.peg.418 and 471875.6.peg.419) or (471875.6.peg.416 and 471875.6.peg.417 and 471875.6.peg.418 and 471875.6.peg.419 and 471875.6.peg.465)

12. Thiamin Pyrophosphokinase (Ec 2.7.6.2)
   ATP + Thiamin => AMP + H+ + Thiamine diphosphate  (cytosol)
   Genes: 471875.6.peg.1318

Subsystem: Thiamine metabolism